# O-Antigen repeat unit biosynthesis - Citrobacter amalonaticus Y19
KEGG pathway cama00542
Organism: Citrobacter amalonaticus Y19 (Prokaryotes > Bacteria > Enterobacteria > Citrobacter)
The steps and any description are KEGG's general ones. This genome's genes are matched to them by orthology.
Class: Metabolism > Glycan biosynthesis and metabolism

Genes
- F384_20550: UDP-phosphate N-acetylglucosaminyl 1-phosphate transferase [K02851; EC 2.7.8.33, 2.7.8.35]
